Organism: Thermasporomyces composti. Proteins placed by automatic annotation (unreviewed entries).

Sub-pathway: L-glutamate 5-semialdehyde from L-glutamate
Step 1 of 2: glutamate 5-kinase (EC 2.7.2.11). Genes: proB (DFJ64_0718, A0A3D9V594)
  L-glutamate + ATP = L-glutamyl 5-phosphate + ADP [RHEA:14877]
Step 2 of 2: glutamate-5-semialdehyde dehydrogenase (EC 1.2.1.41). Genes: proA (DFJ64_0717, A0A3D9V1L0)
  L-glutamate 5-semialdehyde + phosphate + NADP(+) = L-glutamyl 5-phosphate + NADPH + H(+) [RHEA:19541]

Sub-pathway: L-proline from L-glutamate 5-semialdehyde
Step 1 of 1: pyrroline-5-carboxylate reductase (EC 1.5.1.2). Genes: proC (DFJ64_2507, A0A3D9VID6)
  L-proline + NADP(+) = (S)-1-pyrroline-5-carboxylate + NADPH + 2 H(+) [RHEA:14109]
  L-proline + NAD(+) = (S)-1-pyrroline-5-carboxylate + NADH + 2 H(+) [RHEA:14105]

Not placed at a step:
Other members. Genes: DFJ64_0114 (A0A3D9UZV0)

Pathway: L-proline biosynthesis (amino-acid biosynthesis) in Thermasporomyces composti.
